Tetrahydrofolate interconversion in Shewanella polaris

Class: One-carbon metabolism. Proteins placed by automatic annotation (unreviewed entries).

Member: glycine hydroxymethyltransferase (EC 2.1.2.1). Genes: glyA (FH971_14915, A0A4Y5YHJ0)
  (6R)-5,10-methylene-5,6,7,8-tetrahydrofolate + glycine + H2O = (6S)-5,6,7,8-tetrahydrofolate + L-serine [RHEA:15481]
Member: methylenetetrahydrofolate reductase (NADH) (EC 1.5.1.54); methylenetetrahydrofolate reductase [NAD(P)H] (EC 1.5.1.20). Genes: metF (FH971_17870, A0A4Y5YJK6)
  (6S)-5-methyl-5,6,7,8-tetrahydrofolate + NAD(+) = (6R)-5,10-methylene-5,6,7,8-tetrahydrofolate + NADH + H(+) [RHEA:19821]
Member: methenyltetrahydrofolate cyclohydrolase (EC 3.5.4.9); methylenetetrahydrofolate dehydrogenase (NADP(+)) (EC 1.5.1.5). Genes: folD (FH971_06865, A0A4Y5YD49)
  (6R)-5,10-methenyltetrahydrofolate + H2O = (6R)-10-formyltetrahydrofolate + H(+) [RHEA:23700]
  (6R)-5,10-methylene-5,6,7,8-tetrahydrofolate + NADP(+) = (6R)-5,10-methenyltetrahydrofolate + NADPH [RHEA:22812]
